Chorismate biosynthesis in Mangrovivirga cuniculi

Class: Metabolic intermediate biosynthesis. Proteins placed by automatic annotation (unreviewed entries).

Sub-pathway: chorismate from D-erythrose 4-phosphate and phosphoenolpyruvate
Step 3 of 7: 3-dehydroquinate dehydratase (EC 4.2.1.10). Genes: aroQ (DCC35_08250, A0A4D7JGL1)
  3-dehydroquinate = 3-dehydroshikimate + H2O [RHEA:21096]
Step 5 of 7: shikimate kinase (EC 2.7.1.71). Genes: aroK (DCC35_17905, A0A4D7KAQ4)
  shikimate + ATP = 3-phosphoshikimate + ADP + H(+) [RHEA:13121]
